Organism: Pseudomonas meliae. Proteins placed by automatic annotation (unreviewed entries).

Sub-pathway: malonyl-CoA from acetyl-CoA
Step 1 of 1: biotin carboxylase (EC 6.3.4.14). Genes: ALO64_03972 (A0A0P9V2D0)
  N(6)-biotinyl-L-lysyl-[protein] + hydrogencarbonate + ATP = N(6)-carboxybiotinyl-L-lysyl-[protein] + ADP + phosphate + H(+) [RHEA:13501]
Step 1 of 1: acetyl-CoA carboxytransferase (EC 2.1.3.15). Genes: accD (ALO64_01852, A0A0P9TX19), accA (ALO64_01032, A0A0P9UJM8)
  N(6)-carboxybiotinyl-L-lysyl-[protein] + acetyl-CoA = N(6)-biotinyl-L-lysyl-[protein] + malonyl-CoA [RHEA:54728]

Pathway: malonyl-CoA biosynthesis (lipid metabolism) in Pseudomonas meliae.
